L-phenylalanine degradation in Methylocapsa palsarum

Class: Amino-acid degradation. Proteins placed by automatic annotation (unreviewed entries).

Sub-pathway: acetoacetate and fumarate from L-phenylalanine
Step 1 of 6: phenylalanine 4-monooxygenase (EC 1.14.16.1). Genes: SAMN05444581_11816 (A0A1I4C568)
  (6R)-L-erythro-5,6,7,8-tetrahydrobiopterin + L-phenylalanine + O2 = (4aS,6R)-4a-hydroxy-L-erythro-5,6,7,8-tetrahydrobiopterin + L-tyrosine [RHEA:20273]
Step 4 of 6: homogentisate 1,2-dioxygenase (EC 1.13.11.5). Genes: hmgA (SAMN05444581_105202, A0A1I3YFH6)
  homogentisate + O2 = 4-maleylacetoacetate + H(+) [RHEA:15449]
